MapMan bin: Chromatin organisation > DNA methylation > RNA-independent DNA methylation
Species: Eucalyptus grandis
Database: MapMan bin assignment (PLAZA 5.0)
Identifier: 12.5.2
Parent bin: Chromatin organisation > DNA methylation
Child terms with annotated genes: Chromatin organisation > DNA methylation > RNA-independent DNA methylation > chromatin remodeling factor (DDM1) (1); Chromatin organisation > DNA methylation > RNA-independent DNA methylation > DNA methyltransferase (MET) (2); Chromatin organisation > DNA methylation > RNA-independent DNA methylation > regulatory cofactor (ORTH/VIM) (1); Chromatin organisation > DNA methylation > RNA-independent DNA methylation > DNA chromomethylase (CMT) (2); Chromatin organisation > DNA methylation > RNA-independent DNA methylation > ASI1-AIPP1-EDM2 chromatin silencing regulator complex (3); Chromatin organisation > DNA methylation > RNA-independent DNA methylation > BRAT1-BRP1 anti-silencing regulator complex (2)

Chromatin organisation > DNA methylation > RNA-independent DNA methylation > chromatin remodeling factor (DDM1) (1):
LOC104419757

Chromatin organisation > DNA methylation > RNA-independent DNA methylation > DNA methyltransferase (MET) (2):
LOC104418005, LOC104420089

Chromatin organisation > DNA methylation > RNA-independent DNA methylation > regulatory cofactor (ORTH/VIM) (1):
LOC104433733

Chromatin organisation > DNA methylation > RNA-independent DNA methylation > DNA chromomethylase (CMT) (2):
- LOC104432975 (DNA (cytosine-5)-methyltransferase CMT3)
- LOC104442374 (DNA (cytosine-5)-methyltransferase CMT2)

Chromatin organisation > DNA methylation > RNA-independent DNA methylation > ASI1-AIPP1-EDM2 chromatin silencing regulator complex (3):
LOC104433494, LOC104436940, LOC104450276

Chromatin organisation > DNA methylation > RNA-independent DNA methylation > BRAT1-BRP1 anti-silencing regulator complex (2):
- LOC104448493 (uncharacterized LOC104448493)
- LOC104433271 (ATPase family AAA domain-containing protein At1g05910)
